Lysine biosynthesis in Aeromonas bestiarum
Subsystem of Aeromonas_bestiarum_S14_bc14_testmultiplegenomes (TheMEMOLab/SalmonMicrobialGenomeAtlas_SMGA), a genome-scale metabolic model of Aeromonas bestiarum. It holds 12 reactions and 10 genes.
The model file names no subsystems; reactions are grouped by the subsystem or pathway that their identifiers have in BiGG, VMH, KEGG or MetaCyc, so a group may be only a fragment of its pathway.

1. R04336 (R_rxn03012), EC 3.5.99.-
   l2a6o -> H2O + H+ + 2,3,4,5-Tetrahydrodipicolinate  (cytosol)
   Genes: unknown gene

2. 2 3 4 5 Tetrahydrodipicolinate NADP plus oxidoreductase (R_rxn02929), EC 1.3.1.26
   Nicotinamide adenine dinucleotide phosphate + 2,3,4,5-Tetrahydrodipicolinate <-> H+ + Nicotinamide adenine dinucleotide phosphate - reduced + 2,3-Dihydrodipicolinate  (cytosol)
   Genes: Aeromonas_bestiarum_S14_bc14__testmultiplegenomes.RAST.CDS.3394

3. 2 3 4 5 tetrahydrodipicolinate NAD plus 4 oxidoreductase (R_rxn39451), EC 1.17.1.8
   H2O + Nicotinamide adenine dinucleotide + 2,3,4,5-Tetrahydrodipicolinate <-> H+ + Nicotinamide adenine dinucleotide - reduced + 2,3-Dihydrodipicolinate  (cytosol)
   Genes: Aeromonas_bestiarum_S14_bc14__testmultiplegenomes.RAST.CDS.3394

4. 2 3 4 5 tetrahydrodipicolinate NADP plus 4 oxidoreductase (R_rxn39452)
   H2O + Nicotinamide adenine dinucleotide phosphate + 2,3,4,5-Tetrahydrodipicolinate <-> H+ + Nicotinamide adenine dinucleotide phosphate - reduced + 2,3-Dihydrodipicolinate  (cytosol)
   Genes: Aeromonas_bestiarum_S14_bc14__testmultiplegenomes.RAST.CDS.3394

5. L aspartate 4 semialdehyde hydro lyase adding pyruvate and cyclizing 2S 4S 4 hydroxy 2 3 4 5 tetrahydrodipicolinate forming (R_rxn40037), EC 4.3.3.7
   Pyruvate + L-Aspartate 4-semialdehyde <-> H2O + H+ + 2,3-Dihydrodipicolinate  (cytosol)
   Genes: Aeromonas_bestiarum_S14_bc14__testmultiplegenomes.RAST.CDS.4534 or Aeromonas_bestiarum_S14_bc14__testmultiplegenomes.RAST.CDS.1432

6. Succinyl CoA 2 3 4 5 tetrahydropyridine 2 6 dicarboxylate N succinyltransferase (R_rxn03031), EC 2.3.1.117
   H2O + Succinyl-CoA + 2,3,4,5-Tetrahydrodipicolinate -> Coenzyme A + N-Succinyl-2-L-amino-6-oxoheptanedioate  (cytosol)
   Genes: Aeromonas_bestiarum_S14_bc14__testmultiplegenomes.RAST.CDS.1754 or Aeromonas_bestiarum_S14_bc14__testmultiplegenomes.RAST.CDS.26

7. N Succinyl L 2 6 diaminoheptanedioate 2 oxoglutarate amino transferase (R_rxn03087), EC 2.6.1.17
   L-Glutamate + N-Succinyl-2-L-amino-6-oxoheptanedioate -> 2-Oxoglutarate + N-Succinyl-LL-2,6-diaminoheptanedioate  (cytosol)
   Genes: unknown gene

8. N Succinyl LL 2 6 diaminoheptanedioate amidohydrolase (R_rxn01973), EC 3.5.1.18
   H2O + N-Succinyl-LL-2,6-diaminoheptanedioate <-> Succinate + LL-2,6-Diaminoheptanedioate  (cytosol)
   Genes: Aeromonas_bestiarum_S14_bc14__testmultiplegenomes.RAST.CDS.2124

9. LL 2 6 Diaminoheptanedioate 2 epimerase (R_rxn01974), EC 5.1.1.7
   LL-2,6-Diaminoheptanedioate <-> 26dap_M  (cytosol)
   Genes: Aeromonas_bestiarum_S14_bc14__testmultiplegenomes.RAST.CDS.975

10. meso 2 6 diaminoheptanedioate carboxy lyase L lysine forming (R_rxn00313), EC 4.1.1.20
   H+ + 26dap_M -> CO2 + L-Lysine  (cytosol)
   Genes: Aeromonas_bestiarum_S14_bc14__testmultiplegenomes.RAST.CDS.974

11. UDP N acetylmuramoyl L alanyl D glutamate L meso 2 6 diaminoheptanedioate gamma ligase ADP forming (R_rxn02011), EC 6.3.2.13
   ATP + 26dap_M + UDP-N-acetylmuramoyl-L-alanyl-D-glutamate -> H+ + ADP + Phosphate + UDP-N-acetylmuramoyl-L-alanyl-D-gamma-glutamyl-meso-2,6-diaminopimelate  (cytosol)
   Genes: Aeromonas_bestiarum_S14_bc14__testmultiplegenomes.RAST.CDS.99

12. UDP N acetylmuramoyl L alanyl D glutamyl meso 2 6 diaminoheptanedioate D alanyl D alanine ligaseADP forming (R_rxn03164), EC 6.3.2.10, 6.3.2.15
   ATP + D-Alanyl-D-alanine + UDP-N-acetylmuramoyl-L-alanyl-D-gamma-glutamyl-meso-2,6-diaminopimelate -> H+ + ADP + Phosphate + UDP-N-acetylmuramoyl-L-alanyl-D-glutamyl-meso-2,6-diaminopimeloyl-D-alanyl-D-alanine  (cytosol)
   Genes: Aeromonas_bestiarum_S14_bc14__testmultiplegenomes.RAST.CDS.98